Pathway: Thiamine metabolism - Uloborus diversus
KEGG pathway udv00730
Organism: Uloborus diversus (Eukaryotes > Animals > other Arthropods > Chelicerates)
Derived from the reference map by orthology, which does not show that the pathway is active here.
Only part of this genome's gene assignments is listed here.
Class: Metabolism > Metabolism of cofactors and vitamins

Reactions:
Thiamin monophosphate => Thiamine. Thiamin monophosphate + H2O <=> Thiamine + Orthophosphate (R02135, EC 3.1.3.1, 3.1.3.2). Catalysed by alkaline phosphatase: 129219939, 129219963, 129220699, 129222470, 129230470, 129230615, 129230616, 129230623; low molecular weight phosphotyrosine protein phosphatase: 129225570, 129225970.
Thiamine => Thiamin diphosphate. ATP + Thiamine <=> AMP + Thiamin diphosphate (R00619, EC 2.7.6.2). Catalysed by thiamine pyrophosphokinase: 129235133.
Thiamin diphosphate => Thiamin triphosphate. Thiamin diphosphate + ADP <=> Thiamin triphosphate + AMP (R11319, EC 2.7.4.3). Catalysed by adenylate kinase: Ak2 (129223812), Ak1 (129224055).
[Enzyme]-cysteine + L-Cysteine => [Enzyme]-S-sulfanylcysteine. [Enzyme]-cysteine + L-Cysteine <=> [Enzyme]-S-sulfanylcysteine + L-Alanine (R07460, EC 2.8.1.7). Catalysed by cysteine desulfurase: 129233103.
